A KEGG organism pathway
Organism: Fontisubflavum oceani (Prokaryotes > Bacteria > Alphaproteobacteria > Fontisubflavum)
The steps and any description are KEGG's general ones. This genome's genes are matched to them by orthology.

Genes:
QTA57_03040: tRNA-Met [K14230]
QTA57_03655: tRNA-Met [K14230]
QTA57_15520: tRNA-Ile [K14230]
dnaK (QTA57_04945): molecular chaperone DnaK [K04043]
groL (QTA57_09145): chaperonin GroEL [K04077; EC 5.6.1.7]
QTA57_02385: gamma-glutamylcyclotransferase [K07232; EC 4.3.2.7]

This pathway is Integrated stress response (ISR) signaling pathway - Fontisubflavum oceani.
KEGG pathway rhoc04156
Class: Cellular Processes > Cell growth and death
